L-leucine biosynthesis in Arenibacter palladensis

Class: Amino-acid biosynthesis. Proteins placed by automatic annotation (unreviewed entries).

Sub-pathway: L-leucine from 3-methyl-2-oxobutanoate
Step 2 of 4: 3-isopropylmalate dehydratase (EC 4.2.1.33). Genes: SAMN03080594_102444 (A0A1M4YHD5), leuC (SAMN03080594_102445, A0A1M4YHG1)
  (2R,3S)-3-isopropylmalate = (2S)-2-isopropylmalate [RHEA:32287]
Step 3 of 4: 3-isopropylmalate dehydrogenase (EC 1.1.1.85). Genes: leuB (SAMN03080594_102442, A0A1M4YH67)
  (2R,3S)-3-isopropylmalate + NAD(+) = 4-methyl-2-oxopentanoate + CO2 + NADH [RHEA:32271]
Step 4 of 4: branched-chain-amino-acid transaminase (EC 2.6.1.42). Genes: SAMN03080594_109119 (A0A1M5FLA3)
  L-isoleucine + 2-oxoglutarate = (S)-3-methyl-2-oxopentanoate + L-glutamate [RHEA:24801]
  L-leucine + 2-oxoglutarate = 4-methyl-2-oxopentanoate + L-glutamate [RHEA:18321]
  L-valine + 2-oxoglutarate = 3-methyl-2-oxobutanoate + L-glutamate [RHEA:24813]
